Fatty acid biosynthesis in Klenkia taihuensis

Class: Lipid metabolism. Proteins placed by automatic annotation (unreviewed entries).

Member: beta-ketoacyl-[acyl-carrier-protein] synthase III (EC 2.3.1.180). Genes: fabH (SAMN05661030_3420, A0A1I1SQI4)
  malonyl-[ACP] + acetyl-CoA + H(+) = 3-oxobutanoyl-[ACP] + CO2 + CoA [RHEA:12080]
Other members. Genes: acpP (SAMN05661030_3419, A0A1I1SST8)
